Chorismate biosynthesis in Acetobacter pasteurianus

Class: Metabolic intermediate biosynthesis. Proteins placed by automatic annotation (unreviewed entries).

Sub-pathway: chorismate from D-erythrose 4-phosphate and phosphoenolpyruvate
Step 2 of 7: 3-dehydroquinate synthase (EC 4.2.3.4); shikimate kinase (EC 2.7.1.71). Genes: aroB (APE01nite_00160, A0A4Y3TRV4)
  7-phospho-2-dehydro-3-deoxy-D-arabino-heptonate = 3-dehydroquinate + phosphate [RHEA:21968]
  shikimate + ATP = 3-phosphoshikimate + ADP + H(+) [RHEA:13121]
Step 3 of 7: 3-dehydroquinate dehydratase (EC 4.2.1.10). Genes: aroQ-2 (APE01nite_19910, A0A4Y3TWR1)
  3-dehydroquinate = 3-dehydroshikimate + H2O [RHEA:21096]
Step 4 of 7: shikimate dehydrogenase (NADP(+)) (EC 1.1.1.25). Genes: aroE (APE01nite_00540, A0A4Y3TT19)
  shikimate + NADP(+) = 3-dehydroshikimate + NADPH + H(+) [RHEA:17737]
Step 6 of 7: 3-phosphoshikimate 1-carboxyvinyltransferase (EC 2.5.1.19). Genes: aroA (APE01nite_13300, A0A4Y3TUR6)
  3-phosphoshikimate + phosphoenolpyruvate = 5-O-(1-carboxyvinyl)-3-phosphoshikimate + phosphate [RHEA:21256]
Step 7 of 7: chorismate synthase (EC 4.2.3.5). Genes: aroC (APE01nite_03440, A0A4Y3TTY3)
  5-O-(1-carboxyvinyl)-3-phosphoshikimate = chorismate + phosphate [RHEA:21020]
